Target: Phax
Organism: Mus musculus (translated from human by orthology)
Identifier: Q9JJT9
Protein name: Phosphorylated adapter RNA export protein

Regulation collected from pathway and interaction resources:
- Atm (Serine-protein kinase ATM) acts on Phax [SPIKE; PMID 17525332]
- Signalling regulators without a cited paper, each activates Phax: Bub1, Csnk2a1, Prkaca, Raf1 [PhosphoNetworks, Wang]; Fgfr4, Hipk4 [Wang]